One subsystem of EMBL GEMs Mycoplasma putrefaciens KS1, a genome-scale metabolic model of Mycoplasma putrefaciens KS1: 35 reactions and 16 genes.
The model file names no subsystems; reactions are grouped by the subsystem or pathway that their identifiers have in BiGG, VMH, KEGG or MetaCyc, so a group may be only a fragment of its pathway.

1. Dihydrofolate reductase, EC 1.5.1.3
   7,8-Dihydrofolate + H+ + NADPH <-> NADP+ + 5,6,7,8-Tetrahydrofolate  (cytosol)
   Genes: WP_014035209.1

2. 1-hydroxy-2-methyl-2-(E)-butenyl 4-diphosphate reductase (dmpp), EC 1.17.1.2
   H+ + 1-hydroxy-2-methyl-2-(E)-butenyl 4-diphosphate + NADH -> Dimethylallyl diphosphate + H2O + NAD+  (cytosol)

3. Dimethylallyltranstransferase, EC 2.5.1.1
   Dimethylallyl diphosphate + Isopentenyl diphosphate -> Geranyl diphosphate + Diphosphate  (cytosol)

4. Geranyltranstransferase, EC 2.5.1.10
   Geranyl diphosphate + Isopentenyl diphosphate -> Farnesyl diphosphate + Diphosphate  (cytosol)

5. Octaprenyl pyrophosphate synthase, EC 2.5.1.90
   Farnesyl diphosphate + 5 Isopentenyl diphosphate -> All-trans-Octaprenyl diphosphate + 5 Diphosphate  (cytosol)

6. 1,4-dihydroxy-2-naphthoate octaprenyltransferase, EC 2.5.1.74
   1,4-Dihydroxy-2-naphthoate + H+ + All-trans-Octaprenyl diphosphate -> 2-Demethylmenaquinol 8 + CO2 + Diphosphate  (cytosol)

7. S-adenosylmethione:2-demthylmenaquinole methyltransferase (menaquinone 8), EC 2.1.1.163
   2-Demethylmenaquinol 8 + S-Adenosyl-L-methionine -> S-Adenosyl-L-homocysteine + H+ + Menaquinol 8  (cytosol)

8. 1-deoxy-D-xylulose 5-phosphate synthase, EC 2.2.1.7
   Glyceraldehyde 3-phosphate + H+ + Pyruvate -> CO2 + 1-deoxy-D-xylulose 5-phosphate  (cytosol)

9. 1-deoxy-D-xylulose reductoisomerase, EC 1.1.1.267
   1-deoxy-D-xylulose 5-phosphate + H+ + NADPH -> 2-C-methyl-D-erythritol 4-phosphate + NADP+  (cytosol)

10. 2-C-methyl-D-erythritol 4-phosphate cytidylyltransferase, EC 2.7.7.60
   2-C-methyl-D-erythritol 4-phosphate + CTP + H+ -> 4-(cytidine 5'-diphospho)-2-C-methyl-D-erythritol + Diphosphate  (cytosol)

11. 4-(cytidine 5'-diphospho)-2-C-methyl-D-erythritol kinase, EC 2.7.1.148
   4-(cytidine 5'-diphospho)-2-C-methyl-D-erythritol + ATP -> 2-phospho-4-(cytidine 5'-diphospho)-2-C-methyl-D-erythritol + ADP + H+  (cytosol)

12. 2-C-methyl-D-erythritol 2,4-cyclodiphosphate synthase, EC 4.6.1.12
   2-phospho-4-(cytidine 5'-diphospho)-2-C-methyl-D-erythritol -> 2-C-methyl-D-erythritol 2,4-cyclodiphosphate + CMP  (cytosol)

13. GDP diphosphokinase, EC 2.7.6.5
   ATP + GDP -> AMP + H+ + Guanosine 3',5'-bis(diphosphate)  (cytosol)
   Genes: WP_014035080.1

14. Guanosine-3',5'-bis(diphosphate) 3'-diphosphatase, EC 3.1.7.2
   H2O + Guanosine 3',5'-bis(diphosphate) -> GDP + Diphosphate  (cytosol)

15. GTP diphosphokinase, EC 2.7.6.5
   ATP + GTP -> AMP + Guanosine 3'-diphosphate 5'-triphosphate + H+  (cytosol)
   Genes: WP_014035080.1

16. Guanosine 3'-diphosphate 5'-triphosphate 3'-diphosphatase, EC 3.1.7.2
   Guanosine 3'-diphosphate 5'-triphosphate + H2O -> GTP + Diphosphate  (cytosol)

17. NAD diphosphatase, EC 3.6.1.9
   H2O + NAD+ -> AMP + 2 H+ + NMN  (cytosol)
   Genes: WP_014035321.1

18. Nicotinamide-nucleotide adenylyltransferase, EC 2.7.7.18
   ATP + H+ + NMN -> NAD+ + Diphosphate  (cytosol)
   Genes: WP_014035094.1

19. NAD kinase, EC 2.7.1.23
   ATP + NAD+ -> ADP + H+ + NADP+  (cytosol)
   Genes: WP_014035245.1

20. NADP phosphatase, EC 3.1.3.-
   H2O + NADP+ -> NAD+ + Phosphate  (cytosol)

21. NAD synthase (nh3), EC 6.3.1.5
   ATP + Deamino-NAD+ + Ammonium -> AMP + H+ + NAD+ + Diphosphate  (cytosol)
   Genes: WP_014035091.1

22. Nicotinamidase, EC 3.5.1.19
   H2O + Nicotinamide -> Nicotinate + Ammonium  (cytosol)
   Genes: WP_014035391.1

23. Nicotinic acid mononucleotide pyrophosphorylase, EC 6.3.4.21
   ATP + H2O + Nicotinate + 5-Phospho-alpha-D-ribose 1-diphosphate -> ADP + Nicotinate D-ribonucleotide + Phosphate + Diphosphate  (cytosol)
   Genes: WP_014034942.1

24. Naphthoate synthase, EC 4.1.3.36
   O-Succinylbenzoyl-CoA -> CoA + 1,4-Dihydroxy-2-naphthoate  (cytosol)

25. Pantothenate kinase, EC 2.7.1.33
   ATP + (R)-Pantothenate -> D-4'-Phosphopantothenate + ADP + H+  (cytosol)
   Genes: WP_014035102.1

26. Phosphopantothenoylcysteine decarboxylase, EC 4.1.1.36
   N-((R)-4-Phosphopantothenoyl)-L-cysteine + H+ -> CO2 + Pantetheine 4'-phosphate  (cytosol)

27. Pantetheine-phosphate adenylyltransferase, EC 2.7.7.3
   ATP + H+ + Pantetheine 4'-phosphate -> Dephospho-CoA + Diphosphate  (cytosol)
   Genes: WP_014035258.1

28. Dephospho-CoA kinase, EC 2.7.1.24
   ATP + Dephospho-CoA -> ADP + CoA + H+  (cytosol)
   Genes: WP_014035169.1

29. Riboflavin kinase, EC 2.7.1.26
   ATP + Riboflavin -> ADP + FMN + H+  (cytosol)
   Genes: WP_014035175.1 or WP_014035193.1

30. FMN adenylyltransferase, EC 2.7.7.2
   ATP + FMN + H+ -> FAD + Diphosphate  (cytosol)
   Genes: WP_014035175.1 or WP_014035193.1

31. FMN reductase, EC 1.5.1.42
   FMN + H+ + NADH -> Reduced FMN + NAD+  (cytosol)

32. Thiamine kinase, EC 2.7.1.89
   ATP + Thiamin -> ADP + H+ + Thiamin monophosphate  (cytosol)

33. Thiamine-phosphate kinase, EC 2.7.4.16
   ATP + Thiamin monophosphate -> ADP + Thiamine diphosphate  (cytosol)
   Genes: WP_014034946.1

34. Pyridoxal kinase, EC 2.7.1.35
   ATP + Pyridoxal -> ADP + H+ + Pyridoxal 5'-phosphate  (cytosol)

35. Pyridoxal 5-phosphate phosphatase, EC 3.1.3.74
   H2O + Pyridoxal 5'-phosphate -> Phosphate + Pyridoxal  (cytosol)
   Genes: WP_014034889.1 or WP_014035033.1

Genes: WP_014035209.1, WP_014035169.1, WP_014035175.1, WP_014035193.1, WP_014035080.1, WP_014035321.1, WP_014035245.1, WP_014035091.1, WP_014034942.1, WP_014035094.1, WP_014035391.1, WP_014035102.1, WP_014035258.1, WP_014034889.1, WP_014035033.1, WP_014034946.1

Subsystem: Cofactor and Prosthetic Group Biosynthesis